# Histidine Biosynthesis (SMP0644329)

Organism: Achromobacter xylosoxidans NBRC 15126 = ATCC 27061
Category: Metabolite Pathway / Metabolic
Propagated by homology from SMP0000830

## Summary
Histidine biosynthesis starts with a product of PRPP biosynthesis pathway, phosphoribosyl pyrophosphate which interacts with a hydrogen ion through an ATP phosphoribosyltransferase resulting in an pyrophosphate and a phosphoribosyl-ATP. The phosphoribosyl-ATP interacts with water through a phosphoribosyl-AMP cyclohydrolase / phosphoribosyl-ATP pyrophosphatase resulting in the release of pyrophosphate, hydrogen ion and a phosphoribosyl-AMP. The same enzyme proceeds to interact with phosphoribosyl-AMP and water resulting in a 1-(5'-Phosphoribosyl)-5-amino-4-imidazolecarboxamide. The product is then isomerized by a N-(5'-phospho-L-ribosyl-formimino)-5-amino-1-(5'-phosphoribosyl)-4-imidazolecarboxamide isomerase resulting in a PhosphoribosylformiminoAICAR-phosphate, which reacts with L-glutamine through an imidazole glycerol phosphate synthase resulting in a L-glutamic acid, hydrogen ion, 5-aminoimidazole-4-carboxamide and a D-erythro-imidazole-glycerol-phosphate. D-erythro-imidazole-glycerol-phosphate reacts with a imidazoleglycerol-phosphate dehydratase / histidinol-phosphatase, dehydrating the compound and resulting in a imidazole acetol-phosphate. Next, imidazole acetol-phosphate reacts with L-glutamic acid through a histidinol-phosphate aminotransferase, releasing oxoglutaric acid and L-histidinol-phosphate. The latter compound interacts with water and a imidazoleglycerol-phosphate dehydratase / histidinol-phosphatase resulting in L-histidinol and phosphate. L-histidinol interacts with a NAD-driven histidinol dehydrogenase resulting in a Histidinal. Histidinal in turn reacts with water in a NAD driven histidinal dehydrogenase resulting in L-Histidine. L-Histidine then represses ATP phosphoribosyltransferase, regulation its own biosynthesis.

## Genes in the diagram
I6G72_19430

## Compounds and other labels in the diagram
1-(5'-Phosphoribosyl)-5-amino-4-imidazolecarboxamide; 5-Aminoimidazole-4-carboxamide; D-Erythro-imidazole-glycerol-phosphate; Histidinal; Hydrogen Ion; Imidazole acetol-phosphate; L-Glutamic acid; L-Glutamine; L-Histidine; L-Histidinol; L-histidinol-phosphate; NAD; NADH; NAD  H+; Oxoglutaric acid; Phosphate; Phosphoribosyl-AMP; Phosphoribosyl-ATP; PhosphoribosylformiminoAICAR-phosphate; Phosphoribosyl pyrophosphate; Protein; Pyrophosphate; Water